EMBL GEMs Microvirga guangxiensis CGMCC 1 7666: Transport, extracellular
Organism: Microvirga guangxiensis CGMCC 1 7666
27 reactions and 16 genes.
The model file names no subsystems; reactions are grouped by the subsystem or pathway that their identifiers have in BiGG, VMH, KEGG or MetaCyc, so a group may be only a fragment of its pathway.

- Acetaldehyde [extracellular space] <=> Acetaldehyde [cytosol]. Acetaldehyde reversible transport, spontaneous (no gene).
- N-Acetylneuraminate [extracellular space] + H+ [extracellular space] => N-Acetylneuraminate [cytosol] + H+ [cytosol]. N-acetylneuraminate proton symport, encoded by WP_091138466.1.
- 2-Oxoglutarate [extracellular space] + H+ [extracellular space] <=> 2-Oxoglutarate [cytosol] + H+ [cytosol]. 2 oxoglutarate reversible transport via symport, encoded by WP_091139052.1.
- L-Alanine [extracellular space] + H+ [extracellular space] <=> L-Alanine [cytosol] + H+ [cytosol]. L alanine reversible transport via proton symport, encoded by WP_091135861.1.
- D Arabinose [extracellular space] <=> D Arabinose [cytosol]. D arabinose reversible transport, no gene assigned.
- Benzoate [extracellular space] <=> Benzoate [cytosol]. Benzoate transport (diffusion), spontaneous (no gene).
- Choline [extracellular space] + H+ [extracellular space] <=> Choline [cytosol] + H+ [cytosol]. Choline transport via proton symport, encoded by WP_091128224.1.
- CO2 [extracellular space] <=> CO2 [cytosol]. CO2 transporter via diffusion, spontaneous (no gene).
- H+ [extracellular space] + D-Lactate [extracellular space] <=> H+ [cytosol] + D-Lactate [cytosol]. D lactate transport via proton symport, encoded by WP_091136518.1.
- Ethanolamine [extracellular space] <=> Ethanolamine [cytosol]. Ethanolamine transport via diffusion  extracellular, no gene assigned.
- D-Glucose [extracellular space] + H+ [extracellular space] => D-Glucose [cytosol] + H+ [cytosol]. D-glucose transport in via proton symport, encoded by WP_091137171.1.
- D-Glyceraldehyde [extracellular space] <=> D-Glyceraldehyde [cytosol]. Glyceraldehyde facilitated diffusion, encoded by WP_091138183.1.
- Glycerol [cytosol] <=> Glycerol [extracellular space]. Glycerol transport via channel, encoded by WP_091138183.1.
- Glycine [extracellular space] + H+ [extracellular space] <=> Glycine [cytosol] + H+ [cytosol]. Glycine reversible transport via proton symport, encoded by WP_091135861.1.
- H2O [extracellular space] <=> H2O [cytosol]. H2O transport via diffusion, encoded by WP_091139523.1 (can also be spontaneous).
- Hydrogen sulfide [extracellular space] <=> Hydrogen sulfide [cytosol]. H2St, spontaneous (no gene).
- H+ [extracellular space] + Potassium [extracellular space] => H+ [cytosol] + Potassium [cytosol]. Potassium reversible transport  via proton symport, encoded by WP_091135716.1 or WP_091139270.1.
- H+ [extracellular space] + Lactose [extracellular space] <=> H+ [cytosol] + Lactose [cytosol]. Lactose transport via proton symport, no gene assigned.
- Sodium [cytosol] + H+ [extracellular space] => H+ [cytosol] + Sodium [extracellular space]. Sodium proton antiporter  HNA is 11, encoded by WP_091133962.1 or WP_091133964.1 or WP_091133969.1 or WP_091133971.1 or WP_091133974.1.
- Ammonium [extracellular space] <=> Ammonium [cytosol]. Ammonia reversible transport, spontaneous (no gene).
- NMN [extracellular space] => NMN [cytosol]. NMN permease, no gene assigned.
- O2 [extracellular space] <=> O2 [cytosol]. O2 transport  diffusion, spontaneous (no gene).
- H+ [extracellular space] + (R)-Pantothenate [extracellular space] <=> H+ [cytosol] + (R)-Pantothenate [cytosol]. Pantothenate reversible transport via proton symport, no gene assigned.
- H+ [extracellular space] + L-Proline [extracellular space] <=> H+ [cytosol] + L-Proline [cytosol]. L proline reversible transport via proton symport, encoded by WP_091139052.1.
- 2 Sodium [extracellular space] + Sulfate [extracellular space] => 2 Sodium [cytosol] + Sulfate [cytosol]. SO4t4 2, encoded by WP_091133142.1.
- Spermidine [cytosol] + H+ [extracellular space] => H+ [cytosol] + Spermidine [extracellular space]. Spermidine transport out via proton antiport, no gene assigned.
- Urea [extracellular space] <=> Urea [cytosol]. Urea transport via facilitate diffusion, encoded by WP_091138183.1.

Genes: WP_091138466.1, WP_091139052.1, WP_091135861.1, WP_091128224.1, WP_091136518.1, WP_091137171.1, WP_091138183.1, WP_091139523.1, WP_091135716.1, WP_091139270.1, WP_091133962.1, WP_091133964.1, WP_091133969.1, WP_091133971.1, WP_091133974.1, WP_091133142.1